Ligand: lgals3
Organism: Xenopus tropicalis

Receptors in cell-cell communication lists:
cdh5: listed by ConnectomeDB2025; inferred from the human pair; PMID 28364041
eng: listed by ConnectomeDB2025; inferred from the human pair; PMID 31540324
il13ra2: listed by ConnectomeDB2025; inferred from the human pair; PMID 29427412
itgb1: listed by ConnectomeDB2025; inferred from the human pair; PMID 38793619
itgb3: listed by ConnectomeDB2025; inferred from the human pair; PMID 28893801
itgb4: listed by ConnectomeDB2025; inferred from the human pair; PMID 29549127
lag3: listed by ConnectomeDB2025; inferred from the human pair; PMID 25691328
mcam: listed by ConnectomeDB2025; inferred from the human pair; PMID 28364041
mertk: listed by ConnectomeDB2025; inferred from the human pair; PMID 35711472
muc1: listed by ConnectomeDB2025; inferred from the human pair; PMID 28731466
pecam1: listed by ConnectomeDB2025; inferred from the human pair; PMID 28364041
tyro3 (Tyrosine-protein kinase receptor TYRO3): listed by ConnectomeDB2025; inferred from the human pair; PMID 32664510